Fatty acids biosynthesis in Oricola thermophila MEBiC13590

Genome GCF_013358405.1 (Alphaproteobacteria); 15 of 15 orthologous groups present.

- AccA, Acetyl-CoA carboxylase alpha subunit (COG0825; EC 6.4.1.2): HTY61_RS17715 (WP_175278043.1, 319 aa)
- AccB, Biotin carboxyl carrier protein (COG0511): HTY61_RS05805 (WP_175275906.1, 158 aa)
- AccC, Biotin carboxylase (COG0439; EC 6.3.4.14): HTY61_RS05800 (WP_175275905.1, 449 aa)
- AccD, Acetyl-CoA carboxylase beta subunit (COG0777; EC 6.4.1.2): HTY61_RS15710 (WP_175277684.1, 327 aa)
- FabD, Malonyl CoA-acyl carrier protein transacylase (COG0331; EC 2.3.1.39): HTY61_RS08160 (WP_175276321.1, 315 aa)
- FabH, 3-oxoacyl-[acyl-carrier-protein] synthase III (COG0332; EC 2.3.1.41;EC 2.3.1.180): HTY61_RS07630 (WP_175276226.1, 323 aa), HTY61_RS12890 (WP_175277181.1, 375 aa)
- FabG, 3-oxoacyl-[acyl-carrier-protein] reductase (COG1028; EC 1.1.1.100): HTY61_RS00390 (WP_175274929.1, 248 aa), HTY61_RS00400 (WP_175274931.1, 246 aa), HTY61_RS02845 (WP_175275377.1, 271 aa), HTY61_RS03885 (WP_175275567.1, 258 aa), HTY61_RS04065 (WP_175275598.1, 271 aa), HTY61_RS04070 (WP_175275599.1, 247 aa), HTY61_RS05135 (WP_175275785.1, 254 aa), HTY61_RS05760 (WP_175275897.1, 251 aa), HTY61_RS07925 (WP_175276279.1, 226 aa), HTY61_RS08030 (WP_175276299.1, 253 aa), HTY61_RS08155 (WP_175276320.1, 245 aa), HTY61_RS08730 (WP_175276421.1, 255 aa), HTY61_RS08825 (WP_175276440.1, 248 aa), HTY61_RS11385 (WP_175276900.1, 251 aa), HTY61_RS11660 (WP_175276951.1, 269 aa), HTY61_RS11710 (WP_175276961.1, 244 aa), HTY61_RS11850 (WP_175276988.1, 239 aa), HTY61_RS12005 (WP_175277019.1, 252 aa), HTY61_RS12195 (WP_175277054.1, 256 aa), HTY61_RS12905 (WP_175277184.1, 249 aa), HTY61_RS16025 (WP_175277742.1, 260 aa), HTY61_RS17020 (WP_175277920.1, 254 aa), HTY61_RS17460 (WP_175277997.1, 241 aa), HTY61_RS17835 (WP_175278066.1, 261 aa), HTY61_RS18675 (WP_175278218.1, 251 aa), HTY61_RS18750 (WP_175278232.1, 246 aa), HTY61_RS19220 (WP_175278320.1, 263 aa)
- FabA, 3-hydroxymyristoyl/3-hydroxydecanoyl-[acyl carrier protein] dehydratase (COG0764; EC 4.2.1.59): HTY61_RS06375 (WP_175276003.1, 159 aa), HTY61_RS14215 (WP_175277417.1, 171 aa)
- FabI, Enoyl-[acyl-carrier-protein] reductase (COG0623; EC 1.3.1.9): HTY61_RS10745 (WP_175276785.1, 270 aa), HTY61_RS14225 (WP_175277419.1, 269 aa)
- FabB, 3-oxoacyl-[acyl-carrier-protein] synthase (COG0304; EC 2.3.1.41): HTY61_RS02540 (WP_175275318.1, 428 aa), HTY61_RS02545 (WP_175275319.1, 398 aa), HTY61_RS08145 (WP_175278475.1, 420 aa), HTY61_RS14220 (WP_175277418.1, 406 aa), HTY61_RS16085 (WP_175277753.1, 406 aa)
- PaaJ, Acetyl-CoA acetyltransferase (COG0183; EC 2.3.1.9): HTY61_RS00410 (WP_175274933.1, 389 aa), HTY61_RS03470 (WP_175275493.1, 400 aa), HTY61_RS07410 (WP_175276189.1, 391 aa), HTY61_RS11450 (WP_175276913.1, 400 aa), HTY61_RS13160 (WP_175277230.1, 402 aa), HTY61_RS17455 (WP_175277996.1, 391 aa)
- FadB, 3-hydroxyacyl-CoA dehydrogenase (COG1250; EC 1.1.1.35): HTY61_RS02745 (WP_175275357.1, 655 aa), HTY61_RS11455 (WP_246272788.1, 769 aa), HTY61_RS12065 (WP_175277030.1, 317 aa), HTY61_RS13170 (WP_175277232.1, 738 aa), HTY61_RS17955 (WP_175278090.1, 293 aa)
- CaiD, Enoyl-CoA hydratase/carnithine racemase (COG1024; EC 4.2.1.17;EC 4.2.1.149): HTY61_RS00170 (WP_175274886.1, 256 aa), HTY61_RS00180 (WP_175274888.1, 350 aa), HTY61_RS00280 (WP_175274908.1, 262 aa), HTY61_RS00460 (WP_175274942.1, 268 aa), HTY61_RS02015 (WP_175275220.1, 563 aa), HTY61_RS02745 (WP_175275357.1, 655 aa), HTY61_RS02765 (WP_175275361.1, 263 aa), HTY61_RS05125 (WP_175275783.1, 264 aa), HTY61_RS07280 (WP_175276166.1, 157 aa), HTY61_RS07290 (WP_246273014.1, 99 aa), HTY61_RS07520 (WP_175276206.1, 270 aa), HTY61_RS08850 (WP_175276444.1, 243 aa), HTY61_RS10810 (WP_175276798.1, 249 aa), HTY61_RS11445 (WP_175276912.1, 253 aa), HTY61_RS11455 (WP_246272788.1, 769 aa), HTY61_RS13170 (WP_175277232.1, 738 aa), HTY61_RS14170 (WP_175277409.1, 257 aa), HTY61_RS17840 (WP_175278067.1, 275 aa)
- CaiA, Acyl-CoA dehydrogenase (COG1960; EC 1.3.99.-): HTY61_RS00185 (WP_175274889.1, 382 aa), HTY61_RS00250 (WP_175274902.1, 387 aa), HTY61_RS03270 (WP_175275455.1, 400 aa), HTY61_RS05695 (WP_175275885.1, 543 aa), HTY61_RS10815 (WP_175276799.1, 591 aa), HTY61_RS11965 (WP_175277011.1, 382 aa), HTY61_RS13150 (WP_175277228.1, 598 aa), HTY61_RS13155 (WP_175277229.1, 390 aa), HTY61_RS16960 (WP_175277910.1, 400 aa), HTY61_RS17345 (WP_175277976.1, 537 aa), HTY61_RS17820 (WP_175278063.1, 395 aa), HTY61_RS17845 (WP_175278068.1, 389 aa)
- AcpP, Acyl carrier protein (COG0236): HTY61_RS02550 (WP_175275320.1, 93 aa), HTY61_RS08150 (WP_175276319.1, 78 aa)
